A KEGG organism pathway
Organism: Sphingomonas aerolata (Prokaryotes > Bacteria > Alphaproteobacteria > Sphingomonas)
Projected from a reference pathway through KEGG orthologs, so not all of it need apply to this organism.

## Reaction sequence 1
1) D-Fructose 6-phosphate <=> D-Mannose 6-phosphate. D-Mannose 6-phosphate <=> D-Fructose 6-phosphate (R00772, EC 5.3.1.8). Catalysed by mannose-1-phosphate guanylyltransferase / mannose-6-phosphate isomerase: NEF64_17985.
2) D-Mannose 6-phosphate <=> D-Mannose 1-phosphate (R01818, EC 5.4.2.8). Catalysed by phosphomannomutase: NEF64_02335.
3) D-Mannose 1-phosphate => GDP-mannose. GTP + D-Mannose 1-phosphate <=> Diphosphate + GDP-mannose (R00885, EC 2.7.7.13). Catalysed by mannose-1-phosphate guanylyltransferase / mannose-6-phosphate isomerase: NEF64_17985.

## Further reactions
  D-Fructose => D-Fructose 6-phosphate. ATP + D-Fructose <=> ADP + D-Fructose 6-phosphate (R00760, EC 2.7.1.4). Catalysed by fructokinase: NEF64_04890, NEF64_07490, NEF64_07865, NEF64_08120.
  D-Fructose 1,6-bisphosphate => D-Fructose 6-phosphate. D-Fructose 1,6-bisphosphate + H2O <=> D-Fructose 6-phosphate + Orthophosphate (R00762, EC 3.1.3.11). Catalysed by fructose-1,6-bisphosphatase I: NEF64_16655.
  D-Fructose 1,6-bisphosphate <=> D-Glyceraldehyde 3-phosphate. D-Fructose 1,6-bisphosphate <=> Glycerone phosphate + D-Glyceraldehyde 3-phosphate (R01068, EC 4.1.2.13). Catalysed by fructose-bisphosphate aldolase, class I: NEF64_06270.
  D-Glyceraldehyde 3-phosphate <=> Glycerone phosphate (R01015, EC 5.3.1.1). Catalysed by triosephosphate isomerase (TIM): tpiA (NEF64_12100).
  D-Fructose 1-phosphate <=> Glycerone phosphate + D-Glyceraldehyde (R02568, EC 4.1.2.13). Catalysed by fructose-bisphosphate aldolase, class I: NEF64_06270.
  D-Mannose => D-Mannose 6-phosphate. Protein N(pi)-phospho-L-histidine + D-Mannose <=> Protein histidine + D-Mannose 6-phosphate (R02630, EC 2.7.1.191). Catalysed by mannose PTS system EIIA component: NEF64_10075.
  2,4-Diketo-3-deoxy-L-fuconate => (S)-Lactate. 2,4-Diketo-3-deoxy-L-fuconate + H2O <=> (S)-Lactate + Pyruvate (R10691, EC 3.7.1.26). Catalysed by 2,4-didehydro-3-deoxy-L-rhamnonate hydrolase: NEF64_09655.
  alpha-D-Glucose <=> D-Fructose (R00878, EC 5.3.1.5). Catalysed by xylose isomerase: xylA (NEF64_01085).
  D-Allose 6-phosphate <=> D-Allulose 6-phosphate (R09030, EC 5.3.1.6). Catalysed by ribose 5-phosphate isomerase B: rpiB (NEF64_02410).
  L-Fucono-1,5-lactone => L-Fuconate. L-Fucono-1,5-lactone + H2O <=> L-Fuconate (R10689, EC 3.1.1.120). Catalysed by L-fucono-1,5-lactonase: NEF64_09670.
  L-Fuconate => 2-Dehydro-3-deoxy-L-fuconate. L-Fuconate <=> 2-Dehydro-3-deoxy-L-fuconate + H2O (R03688, EC 4.2.1.68). Catalysed by L-fuconate dehydratase: NEF64_09650.
  2-Dehydro-3-deoxy-L-fuconate => 2,4-Diketo-3-deoxy-L-fuconate. 2-Dehydro-3-deoxy-L-fuconate + NAD+ <=> 2,4-Diketo-3-deoxy-L-fuconate + NADH + H+ (R10690, EC 1.1.1.434). Catalysed by 2-dehydro-3-deoxy-L-fuconate 4-dehydrogenase: NEF64_09660.
  beta-L-Fucopyranose => L-Fucono-1,5-lactone. beta-L-Fucopyranose + NADP+ <=> L-Fucono-1,5-lactone + NADPH + H+ (R13105, EC 1.1.1.435). Catalysed by L-fucose dehydrogenase: NEF64_09675.
  D-Mannitol 1-phosphate <=> Mannitol. D-Mannitol 1-phosphate + H2O <=> Mannitol + Orthophosphate (R02167, EC 3.1.3.22). Catalysed by mannitol-1-/sugar-/sorbitol-6-phosphatase: NEF64_05635.

Name of this pathway: Fructose and mannose metabolism - Sphingomonas aerolata
KEGG pathway saer00051
Class: Metabolism > Carbohydrate metabolism

## Modules complete in this genome
  GDP-Man biosynthesis, Fru-6P => GDP-Man (M01000)
